Pathway: Pyrimidine metabolism - Candidatus Ruthia magnifica (Calyptogena magnifica)
KEGG pathway rma00240
Organism: Candidatus Ruthia magnifica (Calyptogena magnifica) (Prokaryotes > Bacteria > other Gammaproteobacteria > Ruthturnera)
The steps and any description are KEGG's general ones. This genome's genes are matched to them by orthology.
Class: Metabolism > Nucleotide metabolism

## Pyrimidine ribonucleotide biosynthesis, UMP => UDP/UTP,CDP/CTP (module M00052, complete in this genome)
Step 1: UMP <=> UDP. ATP + UMP <=> ADP + UDP (R00158, EC 2.7.4.22). Catalysed by uridylate kinase: Rmag_0262.
Step 2: UDP <=> UTP. ATP + UDP <=> ADP + UTP (R00156, EC 2.7.4.6). Catalysed by nucleoside-diphosphate kinase: Rmag_0381.
Step 3: UTP => CTP. ATP + UTP + Ammonia <=> ADP + Orthophosphate + CTP (R00571, EC 6.3.4.2). Catalysed by CTP synthase: Rmag_0674. Alternatively: ATP + UTP + L-Glutamine + H2O <=> ADP + Orthophosphate + CTP + L-Glutamate (R00573, EC 6.3.4.2). Catalysed by CTP synthase: Rmag_0674.
Step 4: CTP <=> CDP. ATP + CDP <=> ADP + CTP (R00570, EC 2.7.4.6). Catalysed by nucleoside-diphosphate kinase: Rmag_0381.

## Deoxyribonucleotide biosynthesis, ADP/GDP/CDP/UDP => dATP/dGTP/dCTP/dUTP (module M00053, complete in this genome)
Step 1: ADP => dADP. dADP + Thioredoxin disulfide + H2O <=> Thioredoxin + ADP (R02017, EC 1.17.4.1). Catalysed by ribonucleoside-diphosphate reductase alpha chain: Rmag_0523; ribonucleoside-diphosphate reductase beta chain: Rmag_0524.
Step 2: dADP => dATP. ATP + dADP <=> ADP + dATP (R01137, EC 2.7.4.6). Catalysed by nucleoside-diphosphate kinase: Rmag_0381.
Step 3: New starting compound: GDP => dGDP. dGDP + Thioredoxin disulfide + H2O <=> GDP + Thioredoxin (R02019, EC 1.17.4.1). Catalysed by ribonucleoside-diphosphate reductase alpha chain: Rmag_0523; ribonucleoside-diphosphate reductase beta chain: Rmag_0524.
Step 4: dGDP => dGTP. ATP + dGDP <=> ADP + dGTP (R01857, EC 2.7.4.6). Catalysed by nucleoside-diphosphate kinase: Rmag_0381.
Step 5: New starting compound: CDP => dCDP. dCDP + Thioredoxin disulfide + H2O <=> Thioredoxin + CDP (R02024, EC 1.17.4.1). Catalysed by ribonucleoside-diphosphate reductase alpha chain: Rmag_0523; ribonucleoside-diphosphate reductase beta chain: Rmag_0524.
Step 6: dCDP <=> dCTP. ATP + dCDP <=> ADP + dCTP (R02326, EC 2.7.4.6). Catalysed by nucleoside-diphosphate kinase: Rmag_0381.
Step 7: New starting compound: UDP => dUDP. dUDP + Thioredoxin disulfide + H2O <=> Thioredoxin + UDP (R02018, EC 1.17.4.1). Catalysed by ribonucleoside-diphosphate reductase alpha chain: Rmag_0523; ribonucleoside-diphosphate reductase beta chain: Rmag_0524.
Step 8: dUDP <=> dUTP. ATP + dUDP <=> ADP + dUTP (R02331, EC 2.7.4.6). Catalysed by nucleoside-diphosphate kinase: Rmag_0381.

## De novo pyrimidine biosynthesis, glutamine (+ PRPP) => UMP (module M00051, partly present)
Step 1: L-Glutamine => Carbamoyl phosphate. 2 ATP + L-Glutamine + HCO3- + H2O <=> 2 ADP + Orthophosphate + L-Glutamate + Carbamoyl phosphate (R00575, EC 6.3.5.5). Catalysed by carbamoyl-phosphate synthase large subunit: Rmag_0875; carbamoyl-phosphate synthase small subunit: Rmag_0877.
Step 2: Carbamoyl phosphate => N-Carbamoyl-L-aspartate. Carbamoyl phosphate + L-Aspartate <=> Orthophosphate + N-Carbamoyl-L-aspartate (R01397, EC 2.1.3.2). Catalysed by aspartate carbamoyltransferase catalytic subunit: Rmag_0045.
Step 3: N-Carbamoyl-L-aspartate <=> (S)-Dihydroorotate. (S)-Dihydroorotate + H2O <=> N-Carbamoyl-L-aspartate (R01993, EC 3.5.2.3). Catalysed by dihydroorotase: Rmag_0015.
Step 4: (S)-Dihydroorotate <=> Orotate. (S)-Dihydroorotate + NAD+ <=> Orotate + H+ + NADH (R01869, EC 1.3.1.14). Catalysed by dihydroorotate dehydrogenase electron transfer subunit: Rmag_0233; dihydroorotate dehydrogenase (NAD+) catalytic subunit: Rmag_0006.
Step 5: Orotate + 5-Phospho-alpha-D-ribose 1-diphosphate <=> Orotidine 5'-phosphate. Orotidine 5'-phosphate + Diphosphate <=> Orotate + 5-Phospho-alpha-D-ribose 1-diphosphate (R01870, EC 2.4.2.10). Catalysed by orotate phosphoribosyltransferase: Rmag_0995.
Step 6: Orotidine 5'-phosphate => UMP. Orotidine 5'-phosphate <=> UMP + CO2 (R00965, EC 4.1.1.23). Catalysed by orotidine-5'-phosphate decarboxylase: Rmag_0432.

## Pyrimidine deoxyribonucleotide biosynthesis, UDP => dTTP (module M00938, partly present)
Step 1: UDP => dUDP. Reaction R02018 (Rmag_0523, Rmag_0524), as in step 7 of module M00053.
Step 2: dUDP <=> dUTP. Reaction R02331 (Rmag_0381), as in step 8 of module M00053.
Step 3: dUTP => dUMP. Reaction R02100. No gene is listed for this step.
Step 4: dUMP => dTMP. dUMP + 5,10-Methylenetetrahydrofolate <=> Dihydrofolate + dTMP (R02101, EC 2.1.1.45). Catalysed by thymidylate synthase: Rmag_0616.
Step 5: dTMP => dTDP. ATP + dTMP <=> ADP + dTDP (R02094, EC 2.7.4.9). Catalysed by dTMP kinase: Rmag_0220.
Step 6: dTDP <=> dTTP. ATP + dTDP <=> ADP + dTTP (R02093, EC 2.7.4.6). Catalysed by nucleoside-diphosphate kinase: Rmag_0381.

## Further reactions
3-Oxopropanoate => 3-Hydroxypropanoate. 3-Hydroxypropanoate + NADP+ <=> 3-Oxopropanoate + NADPH + H+ (R09289, EC 1.1.1.-). Catalysed by 3-hydroxypropanoate dehydrogenase: Rmag_0825.
UMP => Uridine. UMP + H2O <=> Uridine + Orthophosphate (R00963, EC 3.1.3.5). Catalysed by 5'-nucleotidase: Rmag_0670; 5'/3'-nucleotidase: Rmag_0910.
dUMP => dUDP. ATP + dUMP <=> ADP + dUDP (R02098, EC 2.7.4.9). Catalysed by dTMP kinase: Rmag_0220.
dUMP => Deoxyuridine. dUMP + H2O <=> Deoxyuridine + Orthophosphate (R02102, EC 3.1.3.5). Catalysed by 5'-nucleotidase: Rmag_0670; 5'/3'-nucleotidase: Rmag_0910.
dTMP => Thymidine. dTMP + H2O <=> Thymidine + Orthophosphate (R01569, EC 3.1.3.5). Catalysed by 5'-nucleotidase: Rmag_0670; 5'/3'-nucleotidase: Rmag_0910.
CMP => Cytidine. CMP + H2O <=> Cytidine + Orthophosphate (R00511, EC 3.1.3.5). Catalysed by 5'-nucleotidase: Rmag_0670; 5'/3'-nucleotidase: Rmag_0910.
CMP <=> CDP. ATP + CMP <=> ADP + CDP (R00512, EC 2.7.4.25). Catalysed by CMP/dCMP kinase: Rmag_0593.
dCMP => dUMP. dCMP + H2O <=> dUMP + Ammonia (R01663, EC 3.5.4.12). Catalysed by dCMP deaminase: Rmag_0308.
dCMP => Deoxycytidine. dCMP + H2O <=> Deoxycytidine + Orthophosphate (R01664, EC 3.1.3.5). Catalysed by 5'-nucleotidase: Rmag_0670; 5'/3'-nucleotidase: Rmag_0910.
dCMP <=> dCDP. ATP + dCMP <=> ADP + dCDP (R01665, EC 2.7.4.25). Catalysed by CMP/dCMP kinase: Rmag_0593.
2'-Deoxy-5-hydroxymethylcytidine-5'-diphosphate => 2'-Deoxy-5-hydroxymethylcytidine-5'-triphosphate. 2'-Deoxy-5-hydroxymethylcytidine-5'-diphosphate + ATP <=> 2'-Deoxy-5-hydroxymethylcytidine-5'-triphosphate + ADP (R00139, EC 2.7.4.6). Catalysed by nucleoside-diphosphate kinase: Rmag_0381.
3'-UMP => Uridine. 3'-UMP + H2O <=> Uridine + Orthophosphate (R01877, EC 3.1.3.6). Catalysed by 5'/3'-nucleotidase: Rmag_0910.
3'-CMP => Cytidine. 3'-CMP + H2O <=> Cytidine + Orthophosphate (R02370, EC 3.1.3.6). Catalysed by 5'/3'-nucleotidase: Rmag_0910.

## Modules complete in this genome
Pyrimidine ribonucleotide biosynthesis, UMP => UDP/UTP,CDP/CTP (M00052)
Deoxyribonucleotide biosynthesis, ADP/GDP/CDP/UDP => dATP/dGTP/dCTP/dUTP (M00053)
